Path2Models BMID000000140799: Cutin, suberine and wax biosynthesis
Organism: Arabidopsis thaliana
14 reactions and 20 genes.
The model assigns no subsystems; reactions are grouped by the KEGG pathway of their KEGG reaction, so a group may be only a fragment of its pathway. Arrows are two-way because the pipeline did not curate directions.

1. R09455, EC 1.1.-.-
   18-hydroxyoleate <=> 18-oxo-oleate  (intracellular)
   Genes: HTH

2. R09456, EC 1.1.-.-
   22-oxo-docosanoate <=> 22-hydroxydocosanoate  (intracellular)
   Genes: HTH

3. docosanoate,NADPH:oxygen oxidoreductase (22-hydroxylating), EC 1.14.-.-, 1.14.13.-
   H2O + 2 NADP(+) + 22-hydroxydocosanoate <=> dioxygen + 2 NADPH + behenate  (intracellular)
   Genes: CYP86B1 or CYP86A4 or CYP86A7 or CYP86A8 or CYP86A2 or CYP86A1

4. oleate,NADPH:oxygen oxidoreductase (18-hydroxylating), EC 1.14.-.-, 1.14.13.-
   H2O + 2 NADP(+) + 18-hydroxyoleate <=> oleate + dioxygen + 2 NADPH  (intracellular)
   Genes: CYP86A1 or CYP86A4 or CYP86A7 or CYP86A8 or CYP86A2 or CYP86B1

5. Hexadecanoic acid:fatty acid omega-hydroxylase, EC 1.14.-.-, 1.14.13.-
   H2O + 16-hydroxypalmitate + NADP(+) <=> H(+) + palmitate + dioxygen + NADPH  (intracellular)
   Genes: CYP86A4 or CYP86A7 or CYP86A8 or CYP86A2 or CYP86B1 or CYP86A1

6. 16-hydroxypalmitate,NADPH:oxygen oxidoreductase (10-hydroxylating), EC 1.14.-.-
   H2O + NADP(+) + 10,16-dihydroxypalmitate <=> H(+) + 16-hydroxypalmitate + dioxygen + NADPH  (intracellular)
   Genes: CYP77A6

7. R09448, EC 1.1.-.-
   16-hydroxypalmitate <=> 16-oxo-palmitate  (intracellular)
   Genes: HTH

8. feruloyl-CoA:16-hydroxypalmitate feruloyltransferase, EC 2.3.1.188
   16-hydroxypalmitate + feruloyl-CoA <=> CoA + 16-feruloyloxypalmitate  (intracellular)
   Genes: RWP1

9. Acyl-CoA:long-chain-alcohol O-acyltransferase, EC 2.3.1.75
   CoA + a long-chain ester <=> acyl-CoA + fatty alcohol  (intracellular)
   Genes: WSD1

10. long-chain-primary-alcohol:NADP+ oxidoreductase (CoA-acylating), EC 1.2.1.-
   2 H(+) + acyl-CoA + 2 NADPH <=> CoA + 2 NADP(+) + a primary alcohol  (intracellular)
   Genes: MS2 or FAR4 or FAR5 or FAR8 or FAR6 or CER4 or FAR7 or FAR1

11. R09474, EC 2.3.1.20
   acyl-CoA <=> a wax ester  (intracellular)
   Genes: WSD1

12. aldehyde decarbonylase, EC 4.1.99.5
   carbon monoxide(1+) + A <=> Long-chain aldehyde  (intracellular)
   Genes: CER1

13. R09468
   2 H(+) + ketone <=> a secondary alcohol  (intracellular)
   Genes: CYP96A15

14. R09467
   A <=> a secondary alcohol  (intracellular)
   Genes: CYP96A15